IMP biosynthesis via de novo pathway in Photobacterium gaetbulicola Gung47

Class: Purine metabolism. Proteins placed by automatic annotation (unreviewed entries).

Sub-pathway: IMP from 5-formamido-1-(5-phospho-D-ribosyl)imidazole-4-carboxamide
Step 1 of 1: IMP cyclohydrolase (EC 3.5.4.10); phosphoribosylaminoimidazolecarboxamide formyltransferase (EC 2.1.2.3). Genes: purH (H744_2c0129, A0A0C5W5X8)
  IMP + H2O = 5-formamido-1-(5-phospho-D-ribosyl)imidazole-4-carboxamide [RHEA:18445]
  (6R)-10-formyltetrahydrofolate + 5-amino-1-(5-phospho-beta-D-ribosyl)imidazole-4-carboxamide = 5-formamido-1-(5-phospho-D-ribosyl)imidazole-4-carboxamide + (6S)-5,6,7,8-tetrahydrofolate [RHEA:22192]

Sub-pathway: N(1)-(5-phospho-D-ribosyl)glycinamide from 5-phospho-alpha-D-ribose 1-diphosphate
Step 1 of 2: amidophosphoribosyltransferase (EC 2.4.2.14). Genes: purF (H744_2c2788, A0A0C5WCL0)
  5-phospho-beta-D-ribosylamine + L-glutamate + diphosphate = 5-phospho-alpha-D-ribose 1-diphosphate + L-glutamine + H2O [RHEA:14905]
Step 2 of 2: phosphoribosylamine--glycine ligase (EC 6.3.4.13). Genes: purD (H744_2c0130, A0A0C5WKS8)
  5-phospho-beta-D-ribosylamine + glycine + ATP = N(1)-(5-phospho-beta-D-ribosyl)glycinamide + ADP + phosphate + H(+) [RHEA:17453]

Sub-pathway: N(2)-formyl-N(1)-(5-phospho-D-ribosyl)glycinamide from N(1)-(5-phospho-D-ribosyl)glycinamide (10-formyl THF route)
Step 1 of 1: phosphoribosylglycinamide formyltransferase 1 (EC 2.1.2.2). Genes: purN (H744_2c0979, A0A0C5WRH7)
  N(1)-(5-phospho-beta-D-ribosyl)glycinamide + (6R)-10-formyltetrahydrofolate = N(2)-formyl-N(1)-(5-phospho-beta-D-ribosyl)glycinamide + (6S)-5,6,7,8-tetrahydrofolate + H(+) [RHEA:15053]

Sub-pathway: N(2)-formyl-N(1)-(5-phospho-D-ribosyl)glycinamide from N(1)-(5-phospho-D-ribosyl)glycinamide (formate route)
Step 1 of 1: phosphoribosylglycinamide formyltransferase 2 (EC 6.3.1.21). Genes: purT (H744_2c1913, A0A0C5WQB9)
  N(1)-(5-phospho-beta-D-ribosyl)glycinamide + formate + ATP = N(2)-formyl-N(1)-(5-phospho-beta-D-ribosyl)glycinamide + ADP + phosphate + H(+) [RHEA:24829]

Sub-pathway: 5-amino-1-(5-phospho-D-ribosyl)imidazole from N(2)-formyl-N(1)-(5-phospho-D-ribosyl)glycinamide
Step 1 of 2: phosphoribosylformylglycinamidine synthase (EC 6.3.5.3). Genes: purL (H744_2c3043, A0A0C5WXE1)
  N(2)-formyl-N(1)-(5-phospho-beta-D-ribosyl)glycinamide + L-glutamine + ATP + H2O = 2-formamido-N(1)-(5-O-phospho-beta-D-ribosyl)acetamidine + L-glutamate + ADP + phosphate + H(+) [RHEA:17129]
Step 2 of 2: phosphoribosylformylglycinamidine cyclo-ligase (EC 6.3.3.1). Genes: purM (H744_2c0980, A0A0C5WX85)
  2-formamido-N(1)-(5-O-phospho-beta-D-ribosyl)acetamidine + ATP = 5-amino-1-(5-phospho-beta-D-ribosyl)imidazole + ADP + phosphate + H(+) [RHEA:23032]

Sub-pathway: 5-amino-1-(5-phospho-D-ribosyl)imidazole-4-carboxylate from 5-amino-1-(5-phospho-D-ribosyl)imidazole (N5-CAIR route)
Step 1 of 2: 5-(carboxyamino)imidazole ribonucleotide synthase (EC 6.3.4.18). Genes: purK (H744_2c0270, A0A0C5WPL8)
  5-amino-1-(5-phospho-beta-D-ribosyl)imidazole + hydrogencarbonate + ATP = 5-carboxyamino-1-(5-phospho-D-ribosyl)imidazole + ADP + phosphate + 2 H(+) [RHEA:19317]
Step 2 of 2: 5-(carboxyamino)imidazole ribonucleotide mutase (EC 5.4.99.18). Genes: purE (H744_2c0269, A0A0C5WIQ1)
  5-carboxyamino-1-(5-phospho-D-ribosyl)imidazole + H(+) = 5-amino-1-(5-phospho-D-ribosyl)imidazole-4-carboxylate [RHEA:13193]

Sub-pathway: 5-amino-1-(5-phospho-D-ribosyl)imidazole-4-carboxamide from 5-amino-1-(5-phospho-D-ribosyl)imidazole-4-carboxylate
Step 1 of 2: phosphoribosylaminoimidazolesuccinocarboxamide synthase (EC 6.3.2.6). Genes: purC (H744_2c1680, A0A0C5WMJ7)
  5-amino-1-(5-phospho-D-ribosyl)imidazole-4-carboxylate + L-aspartate + ATP = (2S)-2-[5-amino-1-(5-phospho-beta-D-ribosyl)imidazole-4-carboxamido]succinate + ADP + phosphate + 2 H(+) [RHEA:22628]
Step 2 of 2: adenylosuccinate lyase (EC 4.3.2.2). Genes: H744_2c1417 (A0A0C5WYG0)
  N(6)-(1,2-dicarboxyethyl)-AMP = fumarate + AMP [RHEA:16853]
  (2S)-2-[5-amino-1-(5-phospho-beta-D-ribosyl)imidazole-4-carboxamido]succinate = 5-amino-1-(5-phospho-beta-D-ribosyl)imidazole-4-carboxamide + fumarate [RHEA:23920]

Sub-pathway: formate from 10-formyl-5,6,7,8-tetrahydrofolate
Step 1 of 1: formyltetrahydrofolate deformylase (EC 3.5.1.10). Genes: purU (H744_2c1272, A0A0C5W8Q6)
  (6R)-10-formyltetrahydrofolate + H2O = (6S)-5,6,7,8-tetrahydrofolate + formate + H(+) [RHEA:19833]
